Organism: Halosimplex litoreum. Proteins placed by automatic annotation (unreviewed entries).

Sub-pathway: (S)-dihydroorotate from bicarbonate
Step 1 of 3: carbamoyl-phosphate synthase (glutamine-hydrolyzing) (EC 6.3.5.5); glutaminase (EC 3.5.1.2). Genes: carA (I7X12_00440, A0A7T3FYT9)
  hydrogencarbonate + L-glutamine + 2 ATP + H2O = carbamoyl phosphate + L-glutamate + 2 ADP + phosphate + 2 H(+) [RHEA:18633]
  L-glutamine + H2O = L-glutamate + NH4(+) [RHEA:15889]
Step 1 of 3: carbamoyl-phosphate synthase (glutamine-hydrolyzing) (EC 6.3.5.5); carbamoyl-phosphate synthase (ammonia) (EC 6.3.4.16). Genes: carB (I7X12_00475, A0A7T3FYW5)
  hydrogencarbonate + L-glutamine + 2 ATP + H2O = carbamoyl phosphate + L-glutamate + 2 ADP + phosphate + 2 H(+) [RHEA:18633]
  hydrogencarbonate + NH4(+) + 2 ATP = carbamoyl phosphate + 2 ADP + phosphate + 2 H(+) [RHEA:18029]
Step 2 of 3: aspartate carbamoyltransferase (EC 2.1.3.2). Genes: pyrB (I7X12_18680, A0A7T3FXY2)
  carbamoyl phosphate + L-aspartate = N-carbamoyl-L-aspartate + phosphate + H(+) [RHEA:20013]
Step 3 of 3: dihydroorotase (EC 3.5.2.3). Genes: pyrC (I7X12_13765, A0A7T3KUC1)
  (S)-dihydroorotate + H2O = N-carbamoyl-L-aspartate + H(+) [RHEA:24296]

Sub-pathway: orotate from (S)-dihydroorotate (quinone route)
Step 1 of 1: dihydroorotate dehydrogenase (quinone) (EC 1.3.5.2). Genes: pyrD (I7X12_08305, A0A7U3WAF1)
  (S)-dihydroorotate + a quinone = orotate + a quinol [RHEA:30187]

Sub-pathway: UMP from orotate
Step 1 of 2: orotate phosphoribosyltransferase (EC 2.4.2.10). Genes: pyrE (I7X12_10365, A0A7U3WBI3)
  orotidine 5'-phosphate + diphosphate = orotate + 5-phospho-alpha-D-ribose 1-diphosphate [RHEA:10380]
Step 2 of 2: orotidine-5'-phosphate decarboxylase (EC 4.1.1.23). Genes: pyrF (I7X12_01285, A0A7T3FYZ9)
  orotidine 5'-phosphate + H(+) = UMP + CO2 [RHEA:11596]

Pathway: UMP biosynthesis via de novo pathway (pyrimidine metabolism) in Halosimplex litoreum.
